L-valine biosynthesis in Sphingobium indicum UT26S

Class: Amino-acid biosynthesis. Proteins placed by automatic annotation (unreviewed entries).

Sub-pathway: L-valine from pyruvate
Step 1 of 4: acetolactate synthase (EC 2.2.1.6). Genes: ilvH (SJA_C1-14620, D4Z114), ilvB (SJA_C1-14640, D4Z116)
  2 pyruvate + H(+) = (2S)-2-acetolactate + CO2 [RHEA:25249]
Step 2 of 4: ketol-acid reductoisomerase (NADP(+)) (EC 1.1.1.86); ketol-acid reductoisomerase [NAD(P)(+)] (EC 1.1.1.383). Genes: ilvC (SJA_C1-14610, D4Z113)
  (2R)-2,3-dihydroxy-3-methylbutanoate + NADP(+) = (2S)-2-acetolactate + NADPH + H(+) [RHEA:22068]
  (2R,3R)-2,3-dihydroxy-3-methylpentanoate + NADP(+) = (S)-2-ethyl-2-hydroxy-3-oxobutanoate + NADPH + H(+) [RHEA:13493]
Step 3 of 4: dihydroxy-acid dehydratase (EC 4.2.1.9). Genes: ilvD (SJA_C2-02660, D4Z810)
  (2R,3R)-2,3-dihydroxy-3-methylpentanoate = (S)-3-methyl-2-oxopentanoate + H2O [RHEA:27694]
  (2R)-2,3-dihydroxy-3-methylbutanoate = 3-methyl-2-oxobutanoate + H2O [RHEA:24809]
Step 4 of 4: branched-chain-amino-acid transaminase (EC 2.6.1.42). Genes: ilvE (SJA_C1-33870, D4Z6I9)
  L-valine + 2-oxoglutarate = 3-methyl-2-oxobutanoate + L-glutamate [RHEA:24813]
  L-leucine + 2-oxoglutarate = 4-methyl-2-oxopentanoate + L-glutamate [RHEA:18321]
  L-isoleucine + 2-oxoglutarate = (S)-3-methyl-2-oxopentanoate + L-glutamate [RHEA:24801]
